Protein glycosylation in Bradyrhizobium cajani

Class: Protein modification. Proteins placed by automatic annotation (unreviewed entries).

Other members. Genes: GPL20_15275 (A0A844T5J0), GPL20_15290 (A0A844T9W7), GPL20_35385 (A0A844TTK1)
